A KEGG organism pathway
Organism: Moniliophthora roreri (Eukaryotes > Fungi > Basidiomycetes > Agaricomycetes)
Derived from the reference map by orthology, which does not show that the pathway is active here.

[Genes]
  Moror_571: ubiquitin [K02927]
  Moror_3562: ubiquitin [K02977]
  Moror_17704: ubiquitin activating enzyme [K03178; EC 6.2.1.45]
  Moror_12410: sumo-activating enzyme subunit 1 [K10684; EC 6.2.1.45]
  Moror_2502: hypothetical protein [K10685; EC 6.2.1.45]
  Moror_7962: nedd8 activating enzyme [K10686; EC 6.2.1.64]
  Moror_10141: ubiquitin-conjugating enzyme e2 [K10573; EC 2.3.2.23]
  Moror_2027: ubiquitin-conjugating enzyme e2 c [K06688; EC 2.3.2.23]
  Moror_4486: ubiquitin-conjugating enzyme e2 [K06689; EC 2.3.2.23]
  Moror_761: ubiquitin conjugating enzyme [K10575; EC 2.3.2.23]
  Moror_764: putative qri8-e2 ubiquitin-conjugating enzyme [K04555; EC 2.3.2.23]
  Moror_7362: ubiquitin-conjugating enzyme h [K10576; EC 2.3.2.23]
  Moror_1043: ubiquitin-conjugating enzyme 9 [K10577]
  Moror_8893: ubiquitin-conjugating enzyme e2 [K10578; EC 2.3.2.23]
  Moror_2564: ubiquitin-conjugating enzyme e2 6 [K04554; EC 2.3.2.23]
  Moror_5339: ubiquitin-conjugating enzyme e2-24 kda [K04649; EC 2.3.2.23]
  Moror_16403: nedd8 conjugating enzyme [K10579; EC 2.3.2.34]
  Moror_4411: ubiquitin-conjugating enzyme e2 [K10580; EC 2.3.2.23]
  Moror_480: isocitrate lyase [K10581; EC 2.3.2.24]
  Moror_9434: ubiquitin conjugating enzyme e2 [K10583; EC 2.3.2.23]
  Moror_347: putative ubiquitin-conjugating enzyme e2 w-like [K10688; EC 2.3.2.23, 2.3.2.25]
  Moror_802: hypothetical protein [K10589; EC 2.3.2.26]
  Moror_17297: ubiquitin-protein ligase [K10590; EC 2.3.2.26]
  Moror_13636: ubiquitin-protein ligase [K10591; EC 2.3.2.26]
  Moror_8902: ubiquitin-protein ligase [K10591; EC 2.3.2.26]
  Moror_6289: ubiquitin-protein ligase [K10592; EC 2.3.2.26]
  Moror_11840: ubiquitin fusion degradation protein [K10597; EC 2.3.2.27]
  Moror_907: cyclophilin family peptidyl-prolyl cis-trans isomerase cyp8 [K10598; EC 5.2.1.8]
  Moror_12711: nuclear matrix protein [K10599; EC 2.3.2.27]
  Moror_17204: miz zinc finger protein [K04706; EC 2.3.2.-]
  Moror_11383: synoviolin 1 isoform b [K10601; EC 2.3.2.27]
  Moror_7592: ring-box protein 1 [K03868; EC 2.3.2.32]
  Moror_856: scf complex subunit skp1 [K03094]
  Moror_5545: sulfur metabolism regulator [K03094]
  Moror_14192: f-box wd repeat containing protein lin-23 [K03362]
  Moror_2750: cell division control protein [K03361]
  Moror_2754: wd repeat containing protein pop1 [K03361]
  Moror_16363: f-box and wd repeat-containing protein [K03361]
  Moror_11831: sulfur metabolite repression control protein [K10259]
  Moror_8076: scf e3 ubiquitin ligase complex f-box protein grra [K03360]
  Moror_8087: scf e3 ubiquitin ligase complex f-box protein grra [K03360]
  Moror_16748: transcriptional elongation regulator elc1 elongin [K03872]
  Moror_17110: ubiquitin ligase scf complex subunit cullin [K03869]
  Moror_1678: cullin-4b isoform 2 [K10609]
  Moror_15743: uv-damaged dna-binding [K10610]
  Moror_14822: anaphase-promoting complex subunit apc11 [K03358]
  Moror_3369: anaphase-promoting complex subunit 2 [K03349]
  Moror_3047: wd repeat-containing protein slp1 [K03363]
  Moror_14552: cell division control protein [K03363]
  Moror_3029: meiosis-specific apc c activator protein ama1 [K03364]
  Moror_2681: meiosis-specific apc c activator protein ama1 [K03364]
  Moror_10140: anaphase promoting complex subunit 1 [K03348]
  Moror_6499: 20s cyclosome subunit (nuc2 cdc27) [K03350]
  Moror_13255: anaphase-promoting complex component cut20 apc4 [K03351]
  Moror_415: imaginal discs arrested [K03352]
  Moror_2861: cell division control protein 16 [K03353]
  Moror_6331: cell division control protein 23 [K03355]
  Moror_1227: anaphase-promoting complex [K03357]

The pathway described above: Ubiquitin mediated proteolysis - Moniliophthora roreri
KEGG pathway mrr04120
Class: Genetic Information Processing > Folding, sorting and degradation
